FMN biosynthesis in Weissella muntiaci

Class: Cofactor biosynthesis. Proteins placed by automatic annotation (unreviewed entries).

Sub-pathway: FMN from riboflavin (ATP route)
Step 1 of 1: riboflavin kinase (EC 2.7.1.26); FAD synthase (EC 2.7.7.2). Genes: ribF (ESZ50_09555, A0A6C2C4F0)
  riboflavin + ATP = FMN + ADP + H(+) [RHEA:14357]
  FMN + ATP + H(+) = FAD + diphosphate [RHEA:17237]
